Organism: Nostoc flagelliforme CCNUN1. Proteins placed by automatic annotation (unreviewed entries).

Sub-pathway: malonyl-CoA from acetyl-CoA
Step 1 of 1: biotin carboxylase (EC 6.3.4.14). Genes: COO91_02883 (A0A2K8SN97)
  N(6)-biotinyl-L-lysyl-[protein] + hydrogencarbonate + ATP = N(6)-carboxybiotinyl-L-lysyl-[protein] + ADP + phosphate + H(+) [RHEA:13501]
Step 1 of 1: acetyl-CoA carboxytransferase (EC 2.1.3.15). Genes: accA (COO91_03202, A0A2K8SP62), accD (COO91_04707, A0A2K8STD6)
  N(6)-carboxybiotinyl-L-lysyl-[protein] + acetyl-CoA = N(6)-biotinyl-L-lysyl-[protein] + malonyl-CoA [RHEA:54728]

Pathway: malonyl-CoA biosynthesis (lipid metabolism) in Nostoc flagelliforme CCNUN1.
